Selenocysteinyl-tRNA(Sec) biosynthesis in Taylorella asinigenitalis MCE3

Class: Aminoacyl-tRNA biosynthesis. Proteins placed by automatic annotation (unreviewed entries).

Sub-pathway: L-seryl-tRNA(Sec) from L-serine and tRNA(Sec)
Step 1 of 1: serine--tRNA ligase (EC 6.1.1.11). Genes: serS (TASI_1174, G4QA07)
  tRNA(Ser) + L-serine + ATP = L-seryl-tRNA(Ser) + AMP + diphosphate + H(+) [RHEA:12292]
  tRNA(Sec) + L-serine + ATP = L-seryl-tRNA(Sec) + AMP + diphosphate + H(+) [RHEA:42580]
